Fatty acid synthesis in Clostridium colicanis 209318
Subsystem of AGORA2 Clostridium colicanis 209318, a genome-scale metabolic model of Clostridium colicanis 209318, version 2.01. It holds 77 reactions and 7 genes.

1. 3-oxoacyl-[acyl-carrier-protein] synthase (n-C10:0) (3OAS100), EC 2.3.1.41
   H+ + Malonyl-[acyl-carrier protein] + Octanoyl-ACP (n-C8:0ACP) => 3-Oxodecanoyl-[acyl-carrier protein] + acyl carrier protein + CO2  (cytosol)
   Genes: HMPREF1092_RS04110 and HMPREF1092_RS04085

2. 3-oxoacyl-[acyl-carrier-protein] reductase (n-C10:0) (3OAR100), EC 1.1.1.100
   3-Oxodecanoyl-[acyl-carrier protein] + H+ + NADPH <=> (R)-3-Hydroxydecanoyl-[acyl-carrier protein] + NADP+  (cytosol)
   Genes: HMPREF1092_RS08595 or HMPREF1092_RS10260 or HMPREF1092_RS05440 or HMPREF1092_RS04105

3. 10-methyl-undecanoyl-ACPmalonyl-[acyl-carrier-protein] C-acyltransferase (decarboxylating) (3OAS10M11), EC 2.3.1.41
   10-methyl-undecanoyl-ACP + H+ + Malonyl-[acyl-carrier protein] => 12-methyl-3-oxo-tridecanoyl-ACP + acyl carrier protein + CO2  (cytosol)
   Genes: HMPREF1092_RS04085 and HMPREF1092_RS04110

4. 12-methyl-3-oxo-tridecanoyl-ACPNADP+ oxidoreductase (3OAR12M13), EC 1.1.1.100
   12-methyl-3-oxo-tridecanoyl-ACP + H+ + NADPH <=> 12-methyl-3-hydroxy-tridecanoyl-ACP + NADP+  (cytosol)
   Genes: HMPREF1092_RS04105 or HMPREF1092_RS10260 or HMPREF1092_RS05440 or HMPREF1092_RS08595

5. 3-oxoacyl-[acyl-carrier-protein] synthase (n-C12:0) (3OAS120), EC 2.3.1.41
   Decanoyl-ACP (n-C10:0ACP) + H+ + Malonyl-[acyl-carrier protein] => 3-Oxododecanoyl-[acyl-carrier protein] + acyl carrier protein + CO2  (cytosol)
   Genes: HMPREF1092_RS04085 and HMPREF1092_RS04110

6. 3-oxoacyl-[acyl-carrier-protein] reductase (n-C12:0) (3OAR120), EC 1.1.1.100
   3-Oxododecanoyl-[acyl-carrier protein] + H+ + NADPH <=> (R)-3-Hydroxydodecanoyl-[acyl-carrier protein] + NADP+  (cytosol)
   Genes: HMPREF1092_RS08595 or HMPREF1092_RS04105 or HMPREF1092_RS05440 or HMPREF1092_RS10260

7. 12-methyl-tridecanoyl-ACPmalonyl-[acyl-carrier-protein] C-acyltransferase (decarboxylating) (3OAS12M13), EC 2.3.1.41
   12-methyl-tridecanoyl-ACP + H+ + Malonyl-[acyl-carrier protein] => 14-methyl-3-oxo-pentadecanoyl-ACP + acyl carrier protein + CO2  (cytosol)
   Genes: HMPREF1092_RS04110 and HMPREF1092_RS04085

8. 14-methyl-3-oxo-pentadecanoyl-ACPNADP+ oxidoreductase (3OAR14M15), EC 1.1.1.100
   14-methyl-3-oxo-pentadecanoyl-ACP + H+ + NADPH <=> 14-methyl-3-hydroxy-pentadecanoyl-ACP + NADP+  (cytosol)
   Genes: HMPREF1092_RS08595 or HMPREF1092_RS04105 or HMPREF1092_RS10260 or HMPREF1092_RS05440

9. 3-oxoacyl-[acyl-carrier-protein] synthase (n-C14:0) (3OAS140), EC 2.3.1.41
   Dodecanoyl-ACP (n-C12:0ACP) + H+ + Malonyl-[acyl-carrier protein] => 3-Oxotetradecanoyl-[acyl-carrier protein] + acyl carrier protein + CO2  (cytosol)
   Genes: HMPREF1092_RS04085 and HMPREF1092_RS04110

10. 3-oxoacyl-[acyl-carrier-protein] reductase (n-C14:0) (3OAR140), EC 1.1.1.100
   3-Oxotetradecanoyl-[acyl-carrier protein] + H+ + NADPH <=> (R)-3-Hydroxytetradecanoyl-[acyl-carrier protein] + NADP+  (cytosol)
   Genes: HMPREF1092_RS04105 or HMPREF1092_RS05440 or HMPREF1092_RS10260 or HMPREF1092_RS08595

11. 3-oxoacyl-[acyl-carrier-protein] synthase (n-C16:0) (3OAS160), EC 2.3.1.41
   H+ + Malonyl-[acyl-carrier protein] + Myristoyl-ACP (n-C14:0ACP) => 3-Oxohexadecanoyl-[acyl-carrier protein] + acyl carrier protein + CO2  (cytosol)
   Genes: HMPREF1092_RS04110 and HMPREF1092_RS04085

12. 3-oxoacyl-[acyl-carrier-protein] reductase (n-C16:0) (3OAR160), EC 1.1.1.100
   3-Oxohexadecanoyl-[acyl-carrier protein] + H+ + NADPH <=> R-3-hydroxypalmitoyl-[acyl-carrier protein] + NADP+  (cytosol)
   Genes: HMPREF1092_RS08595 or HMPREF1092_RS04105 or HMPREF1092_RS05440 or HMPREF1092_RS10260

13. 3-oxoacyl-[acyl-carrier-protein] synthase (n-C18:0) (3OAS180), EC 2.3.1.41
   H+ + Malonyl-[acyl-carrier protein] + Palmitoyl-ACP (n-C16:0ACP) => 3-Oxooctadecanoyl-[acyl-carrier protein] + acyl carrier protein + CO2  (cytosol)
   Genes: HMPREF1092_RS04110 and HMPREF1092_RS04085

14. 3-oxoacyl-[acyl-carrier-protein] reductase (n-C18:0) (3OAR180), EC 1.1.1.100
   3-Oxooctadecanoyl-[acyl-carrier protein] + H+ + NADPH <=> (R)-3-Hydroxyoctadecanoyl-[acyl-carrier protein] + NADP+  (cytosol)
   Genes: HMPREF1092_RS08595 or HMPREF1092_RS05440 or HMPREF1092_RS10260 or HMPREF1092_RS04105

15. 2-methylpropionyl-ACPmalonyl-[acyl-carrier-protein] C-acyltransferase (decarboxylating) (3OAS2M3), EC 2.3.1.41
   2-methylpropionyl-ACP,isobutyryl-ACP + H+ + Malonyl-[acyl-carrier protein] => 4-methyl-3-oxo-pentanoyl-ACP + acyl carrier protein + CO2  (cytosol)
   Genes: HMPREF1092_RS04085 and HMPREF1092_RS04110

16. 4-methyl-3-oxo-pentanoyl-ACPNADP+ oxidoreductase (3OAR4M5), EC 1.1.1.100
   4-methyl-3-oxo-pentanoyl-ACP + H+ + NADPH <=> 4-methyl-3-hydroxy-pentanoyl-ACP + NADP+  (cytosol)
   Genes: HMPREF1092_RS04105 or HMPREF1092_RS10260 or HMPREF1092_RS05440 or HMPREF1092_RS08595

17. 3-methylbutanoyl-ACPmalonyl-[acyl-carrier-protein] C-acyltransferase (decarboxylating) (3OAS3M4), EC 2.3.1.41
   3-methylbutanoyl-ACP,isovaleryl-ACP + H+ + Malonyl-[acyl-carrier protein] => 5-methyl-3-oxo-hexanoyl-ACP + acyl carrier protein + CO2  (cytosol)
   Genes: HMPREF1092_RS04085 and HMPREF1092_RS04110

18. 5-methyl-3-oxo-hexanoyl-ACPNADP+ oxidoreductase (3OAR5M6), EC 1.1.1.100
   5-methyl-3-oxo-hexanoyl-ACP + H+ + NADPH <=> 5-methyl-3-hydroxy-hexanoyl-ACP + NADP+  (cytosol)
   Genes: HMPREF1092_RS08595 or HMPREF1092_RS04105 or HMPREF1092_RS10260 or HMPREF1092_RS05440

19. 5-methyl-3-hydroxy-hexanoyl-ACP hydro-lyase (3HAD5M6), EC 4.2.1.59
   5-methyl-3-hydroxy-hexanoyl-ACP => 5-methyl-trans-hex-2-enoyl-ACP + H2O  (cytosol)

20. 5mthex2eACP[c][e]:nad[c]P+ oxidoreductase (A-specific) (EAR5M6), EC 1.3.1.10
   5-methyl-trans-hex-2-enoyl-ACP + H+ + NADPH => 5-methyl-hexanoyl-ACP + NADP+  (cytosol)

21. 5-methyl-hexanoyl-ACPmalonyl-[acyl-carrier-protein] C-acyltransferase (decarboxylating) (3OAS5M6), EC 2.3.1.41
   5-methyl-hexanoyl-ACP + H+ + Malonyl-[acyl-carrier protein] => 7-methyl-3-oxo-octanoyl-ACP + acyl carrier protein + CO2  (cytosol)
   Genes: HMPREF1092_RS04085 and HMPREF1092_RS04110

22. 7-methyl-3-oxo-octanoyl-ACPNADP+ oxidoreductase (3OAR7M8), EC 1.1.1.100
   7-methyl-3-oxo-octanoyl-ACP + H+ + NADPH <=> 7-methyl-3-hydroxy-octanoyl-ACP + NADP+  (cytosol)
   Genes: HMPREF1092_RS04105 or HMPREF1092_RS05440 or HMPREF1092_RS10260 or HMPREF1092_RS08595

23. 7-methyl-3-hydroxy-octanoyl-ACP hydro-lyase (3HAD7M8), EC 4.2.1.59
   7-methyl-3-hydroxy-octanoyl-ACP => 7-methyl-trans-oct-2-enoyl-ACP + H2O  (cytosol)

24. 7mtoct2eACP[c][e]:nad[c]P+ oxidoreductase (A-specific) (EAR7M8), EC 1.3.1.10
   7-methyl-trans-oct-2-enoyl-ACP + H+ + NADPH => 7-methyl-octanoyl-ACP + NADP+  (cytosol)

25. 7-methyl-octanoyl-ACPmalonyl-[acyl-carrier-protein] C-acyltransferase (decarboxylating) (3OAS7M8), EC 2.3.1.41
   7-methyl-octanoyl-ACP + H+ + Malonyl-[acyl-carrier protein] => 9-methyl-3-oxo-decanoyl-ACP + acyl carrier protein + CO2  (cytosol)
   Genes: HMPREF1092_RS04110 and HMPREF1092_RS04085

26. 9-methyl-3-oxo-decanoyl-ACPNADP+ oxidoreductase (3OAR9M10), EC 1.1.1.100
   9-methyl-3-oxo-decanoyl-ACP + H+ + NADPH <=> 9-methyl-3-hydroxy-decanoyl-ACP + NADP+  (cytosol)
   Genes: HMPREF1092_RS05440 or HMPREF1092_RS10260 or HMPREF1092_RS04105 or HMPREF1092_RS08595

27. 9-methyl-3-hydroxy-decanoyl-ACP hydro-lyase (3HAD9M10), EC 4.2.1.59
   9-methyl-3-hydroxy-decanoyl-ACP => 9-methyl-trans-dec-2-enoyl-ACP + H2O  (cytosol)

28. 9-methyl-trans-dec-2-enoyl-ACPNAD+ oxidoreductase (A-specific) (EAR9M10x), EC 1.3.1.9
   9-methyl-trans-dec-2-enoyl-ACP + H+ + NADH => 9-methyl-decanoyl-ACP + NAD+  (cytosol)

29. 9-methyl-decanoyl-ACPmalonyl-[acyl-carrier-protein] C-acyltransferase (decarboxylating) (3OAS9M10), EC 2.3.1.41
   9-methyl-decanoyl-ACP + H+ + Malonyl-[acyl-carrier protein] => 11-methyl-3-oxo-dodecanoyl-ACP + acyl carrier protein + CO2  (cytosol)
   Genes: HMPREF1092_RS04085 and HMPREF1092_RS04110

30. 11-methyl-3-oxo-dodecanoyl-ACPNADP+ oxidoreductase (3OAR11M12), EC 1.1.1.100
   11-methyl-3-oxo-dodecanoyl-ACP + H+ + NADPH <=> 11-methyl-3-hydroxy-dodecanoyl-ACP + NADP+  (cytosol)
   Genes: HMPREF1092_RS04105 or HMPREF1092_RS10260 or HMPREF1092_RS05440 or HMPREF1092_RS08595

31. 11-methyl-3-hydroxy-dodecanoyl-ACP hydro-lyase (3HAD11M12), EC 4.2.1.59
   11-methyl-3-hydroxy-dodecanoyl-ACP => 11-methyl-trans-dodec-2-enoyl-ACP + H2O  (cytosol)

32. 11-methyl-trans-dodec-2-enoyl-ACPNAD+ oxidoreductase (A-specific) (EAR11M12x), EC 1.3.1.9
   11-methyl-trans-dodec-2-enoyl-ACP + H+ + NADH => 11-methyl-dodecanoyl-ACP + NAD+  (cytosol)

33. 11-methyl-dodecanoyl-ACPmalonyl-[acyl-carrier-protein] C-acyltransferase (decarboxylating) (3OAS11M12), EC 2.3.1.41
   11-methyl-dodecanoyl-ACP + H+ + Malonyl-[acyl-carrier protein] => 13-methyl-3-oxo-tetra-decanoyl-ACP + acyl carrier protein + CO2  (cytosol)
   Genes: HMPREF1092_RS04110 and HMPREF1092_RS04085

34. 13-methyl-3-oxo-tetra-decanoyl-ACPNADP+ oxidoreductase (3OAR13M14), EC 1.1.1.100
   13-methyl-3-oxo-tetra-decanoyl-ACP + H+ + NADPH <=> 13-methyl-3-hydroxy-tetra-decanoyl-ACP + NADP+  (cytosol)
   Genes: HMPREF1092_RS04105 or HMPREF1092_RS05440 or HMPREF1092_RS10260 or HMPREF1092_RS08595

35. 13-methyl-3-hydroxy-tetra-decanoyl-ACP hydro-lyase (3HAD13M14), EC 4.2.1.59
   13-methyl-3-hydroxy-tetra-decanoyl-ACP => 13-methyl-trans-tetra-dec-2-enoyl-ACP + H2O  (cytosol)

36. 13-methyl-trans-tetra-dec-2-enoyl-ACPNAD+ oxidoreductase (A-specific) (EAR13M14x), EC 1.3.1.9
   13-methyl-trans-tetra-dec-2-enoyl-ACP + H+ + NADH => 13-methyl-tetra-decanoyl-ACP + NAD+  (cytosol)

37. 13-methyl-tetra-decanoyl-ACPmalonyl-[acyl-carrier-protein] C-acyltransferase (decarboxylating) (3OAS13M14), EC 2.3.1.41
   13-methyl-tetra-decanoyl-ACP + H+ + Malonyl-[acyl-carrier protein] => 15-methyl-3-oxo-hexa-decanoyl-ACP + acyl carrier protein + CO2  (cytosol)
   Genes: HMPREF1092_RS04085 and HMPREF1092_RS04110

38. 15-methyl-3-oxo-hexa-decanoyl-ACPNADP+ oxidoreductase (3OAR15M16), EC 1.1.1.100
   15-methyl-3-oxo-hexa-decanoyl-ACP + H+ + NADPH <=> 15-methyl-3-hydroxy-hexa-decanoyl-ACP + NADP+  (cytosol)
   Genes: HMPREF1092_RS08595 or HMPREF1092_RS10260 or HMPREF1092_RS05440 or HMPREF1092_RS04105

39. 15-methyl-3-hydroxy-hexa-decanoyl-ACP hydro-lyase (3HAD15M16), EC 4.2.1.59
   15-methyl-3-hydroxy-hexa-decanoyl-ACP => 15-methyl-trans-hexa-dec-2-enoyl-ACP + H2O  (cytosol)

40. 15mtpalm2eACP[c][e]:nad[c]P+ oxidoreductase (A-specific) (EAR15M16), EC 1.3.1.10
   15-methyl-trans-hexa-dec-2-enoyl-ACP + H+ + NADPH => 15-methyl-hexa-decanoyl-ACP + NADP+  (cytosol)

41. 4-methyl-3-oxo-hexanoyl-ACPmalonyl-[acyl-carrier-protein] C-acyltransferase (decarboxylating) (3OAS4M3O6), EC 2.3.1.41
   2-methylbutanoyl-ACP,2-methylbutyryl-ACP + H+ + Malonyl-[acyl-carrier protein] => 4-methyl-3-oxo-hexanoyl-ACP + acyl carrier protein + CO2  (cytosol)
   Genes: HMPREF1092_RS04085 and HMPREF1092_RS04110

42. 4-methyl-3-oxo-hexanoyl-ACPNADP+ oxidoreductase (3OAR4M6), EC 1.1.1.100
   4-methyl-3-oxo-hexanoyl-ACP + H+ + NADPH <=> 4-methyl-3-hydroxy-hexanoyl-ACP + NADP+  (cytosol)
   Genes: HMPREF1092_RS08595 or HMPREF1092_RS04105 or HMPREF1092_RS10260 or HMPREF1092_RS05440

43. 4-methyl-3-hydroxy-hexanoyl-ACP hydro-lyase (3HAD4M6), EC 4.2.1.59
   4-methyl-3-hydroxy-hexanoyl-ACP => 4-methyl-trans-hex-2-enoyl-ACP + H2O  (cytosol)

44. 4mthex2eACP[c][e]:nad[c]P+ oxidoreductase (A-specific) (EAR4M6), EC 1.3.1.10
   4-methyl-trans-hex-2-enoyl-ACP + H+ + NADPH => 4-methyl-hexanoyl-ACP + NADP+  (cytosol)

45. 4-methyl-hexanoyl-ACPmalonyl-[acyl-carrier-protein] C-acyltransferase (decarboxylating) (3OAS4M6), EC 2.3.1.41
   4-methyl-hexanoyl-ACP + H+ + Malonyl-[acyl-carrier protein] => 6-methyl-3-oxo-octanoyl-ACP + acyl carrier protein + CO2  (cytosol)
   Genes: HMPREF1092_RS04085 and HMPREF1092_RS04110

46. 6-methyl-3-oxo-octanoyl-ACPNADP+ oxidoreductase (3OAR6M8), EC 1.1.1.100
   6-methyl-3-oxo-octanoyl-ACP + H+ + NADPH <=> 6-methyl-3-hydroxy-octanoyl-ACP + NADP+  (cytosol)
   Genes: HMPREF1092_RS08595 or HMPREF1092_RS04105 or HMPREF1092_RS10260 or HMPREF1092_RS05440

47. 6-methyl-3-hydroxy-octanoyl-ACP hydro-lyase (3HAD6M8), EC 4.2.1.59
   6-methyl-3-hydroxy-octanoyl-ACP => 6-methyl-trans-oct-2-enoyl-ACP + H2O  (cytosol)

48. 6-methyl-trans-oct-2-enoyl-ACPNAD+ oxidoreductase (A-specific) (EAR6M8x), EC 1.3.1.9
   6-methyl-trans-oct-2-enoyl-ACP + H+ + NADH => 6-methyl-octanoyl-ACP + NAD+  (cytosol)

49. 6-methyl-octanoyl-ACPmalonyl-[acyl-carrier-protein] C-acyltransferase (decarboxylating) (3OAS6M8), EC 2.3.1.41
   6-methyl-octanoyl-ACP + H+ + Malonyl-[acyl-carrier protein] => 8-methyl-3-oxo-decanoyl-ACP + acyl carrier protein + CO2  (cytosol)
   Genes: HMPREF1092_RS04085 and HMPREF1092_RS04110

50. 8-methyl-3-oxo-decanoyl-ACPNADP+ oxidoreductase (3OAR8M10), EC 1.1.1.100
   8-methyl-3-oxo-decanoyl-ACP + H+ + NADPH <=> 8-methyl-3-hydroxy-decanoyl-ACP + NADP+  (cytosol)
   Genes: HMPREF1092_RS08595 or HMPREF1092_RS04105 or HMPREF1092_RS05440 or HMPREF1092_RS10260

51. 8-methyl-3-hydroxy-decanoyl-ACP hydro-lyase (3HAD8M10), EC 4.2.1.59
   8-methyl-3-hydroxy-decanoyl-ACP => 8-methyl-trans-dec-2-enoyl-ACP + H2O  (cytosol)

52. 8-methyl-trans-dec-2-enoyl-ACPNAD+ oxidoreductase (A-specific) (EAR8M10x), EC 1.3.1.9
   8-methyl-trans-dec-2-enoyl-ACP + H+ + NADH => 8-methyl-decanoyl-ACP + NAD+  (cytosol)

53. 8-methyl-decanoyl-ACPmalonyl-[acyl-carrier-protein] C-acyltransferase (decarboxylating) (3OAS8M10), EC 2.3.1.41
   8-methyl-decanoyl-ACP + H+ + Malonyl-[acyl-carrier protein] => 10-methyl-3-oxo-dodecanoyl-ACP + acyl carrier protein + CO2  (cytosol)
   Genes: HMPREF1092_RS04085 and HMPREF1092_RS04110

54. 10-methyl-3-oxo-dodecanoyl-ACPNADP+ oxidoreductase (3OAR10M12), EC 1.1.1.100
   10-methyl-3-oxo-dodecanoyl-ACP + H+ + NADPH <=> 10-methyl-3-hydroxy-dodecanoyl-ACP + NADP+  (cytosol)
   Genes: HMPREF1092_RS04105 or HMPREF1092_RS05440 or HMPREF1092_RS10260 or HMPREF1092_RS08595

55. 10-methyl-3-hydroxy-dodecanoyl-ACP hydro-lyase (3HAD10M12), EC 4.2.1.59
   10-methyl-3-hydroxy-dodecanoyl-ACP => 10-methyl-trans-dodec-2-enoyl-ACP + H2O  (cytosol)

56. 10mtddec2eACP[c][e]:nad[c]P+ oxidoreductase (A-specific) (EAR10M12), EC 1.3.1.10
   10-methyl-trans-dodec-2-enoyl-ACP + H+ + NADPH => 10-methyl-dodecanoyl-ACP + NADP+  (cytosol)

57. 10-methyl-dodecanoyl-ACPmalonyl-[acyl-carrier-protein] C-acyltransferase (decarboxylating) (3OAS10M12), EC 2.3.1.41
   10-methyl-dodecanoyl-ACP + H+ + Malonyl-[acyl-carrier protein] => 12-methyl-3-oxo-tetra-decanoyl-ACP + acyl carrier protein + CO2  (cytosol)
   Genes: HMPREF1092_RS04085 and HMPREF1092_RS04110

58. 12-methyl-3-oxo-tetra-decanoyl-ACPNADP+ oxidoreductase (3OAR12M14), EC 1.1.1.100
   12-methyl-3-oxo-tetra-decanoyl-ACP + H+ + NADPH <=> 12-methyl-3-hydroxy-tetra-decanoyl-ACP + NADP+  (cytosol)
   Genes: HMPREF1092_RS04105 or HMPREF1092_RS05440 or HMPREF1092_RS10260 or HMPREF1092_RS08595

59. 12-methyl-3-hydroxy-tetra-decanoyl-ACP hydro-lyase (3HAD12M14), EC 4.2.1.59
   12-methyl-3-hydroxy-tetra-decanoyl-ACP => 12-methyl-trans-tetra-dec-2-enoyl-ACP + H2O  (cytosol)

60. 12-methyl-trans-tetra-dec-2-enoyl-ACPNAD+ oxidoreductase (A-specific) (EAR12M14x), EC 1.3.1.9
   12-methyl-trans-tetra-dec-2-enoyl-ACP + H+ + NADH => 12-methyl-tetra-decanoyl-ACP + NAD+  (cytosol)

61. 12-methyl-tetra-decanoyl-ACPmalonyl-[acyl-carrier-protein] C-acyltransferase (decarboxylating) (3OAS12M14), EC 2.3.1.41
   12-methyl-tetra-decanoyl-ACP + H+ + Malonyl-[acyl-carrier protein] => 14-methyl-3-oxo-hexa-decanoyl-ACP + acyl carrier protein + CO2  (cytosol)
   Genes: HMPREF1092_RS04110 and HMPREF1092_RS04085

62. 14-methyl-3-oxo-hexa-decanoyl-ACPNADP+ oxidoreductase (3OAR14M16), EC 1.1.1.100
   14-methyl-3-oxo-hexa-decanoyl-ACP + H+ + NADPH <=> 14-methyl-3-hydroxy-hexa-decanoyl-ACP + NADP+  (cytosol)
   Genes: HMPREF1092_RS08595 or HMPREF1092_RS05440 or HMPREF1092_RS10260 or HMPREF1092_RS04105

63. 14-methyl-3-hydroxy-hexa-decanoyl-ACP hydro-lyase (3HAD14M16), EC 4.2.1.59
   14-methyl-3-hydroxy-hexa-decanoyl-ACP => 14-methyl-trans-hexa-dec-2-enoyl-ACP + H2O  (cytosol)

64. 14mtpalm2eACP[c][e]:nad[c]P+ oxidoreductase (A-specific) (EAR14M16), EC 1.3.1.10
   14-methyl-trans-hexa-dec-2-enoyl-ACP + H+ + NADPH => 14-methyl-hexa-decanoyl-ACP + NADP+  (cytosol)

65. 4-methyl-pentanoyl-ACPmalonyl-[acyl-carrier-protein] C-acyltransferase (decarboxylating) (3OAS4M5), EC 2.3.1.41
   4-methyl-pentanoyl-ACP + H+ + Malonyl-[acyl-carrier protein] => 6-methyl-3-oxo-heptanoyl-ACP + acyl carrier protein + CO2  (cytosol)
   Genes: HMPREF1092_RS04085 and HMPREF1092_RS04110

66. 6-methyl-3-oxo-heptanoyl-ACPNADP+ oxidoreductase (3OAR6M7), EC 1.1.1.100
   6-methyl-3-oxo-heptanoyl-ACP + H+ + NADPH <=> 6-methyl-3-hydroxy-heptanoyl-ACP + NADP+  (cytosol)
   Genes: HMPREF1092_RS04105 or HMPREF1092_RS05440 or HMPREF1092_RS10260 or HMPREF1092_RS08595

67. 3-oxoacyl-[acyl-carrier-protein] synthase (n-C6:0) (3OAS60), EC 2.3.1.41
   Butyryl-ACP (n-C4:0ACP) + H+ + Malonyl-[acyl-carrier protein] => 3-Oxohexanoyl-[acyl-carrier protein] + acyl carrier protein + CO2  (cytosol)
   Genes: HMPREF1092_RS04085 and HMPREF1092_RS04110

68. 3-oxoacyl-[acyl-carrier-protein] reductase (n-C6:0) (3OAR60), EC 1.1.1.100
   3-Oxohexanoyl-[acyl-carrier protein] + H+ + NADPH <=> (R)-3-Hydroxyhexanoyl-[acyl-carrier protein] + NADP+  (cytosol)
   Genes: HMPREF1092_RS08595 or HMPREF1092_RS04105 or HMPREF1092_RS05440 or HMPREF1092_RS10260

69. 6-methyl-heptanoyl-ACPmalonyl-[acyl-carrier-protein] C-acyltransferase (decarboxylating) (3OAS6M7), EC 2.3.1.41
   6-methyl-heptanoyl-ACP + H+ + Malonyl-[acyl-carrier protein] => 8-methyl-3-oxo-nonanoyl-ACP + acyl carrier protein + CO2  (cytosol)
   Genes: HMPREF1092_RS04110 and HMPREF1092_RS04085

70. 8-methyl-3-oxo-nonanoyl-ACPNADP+ oxidoreductase (3OAR8M9), EC 1.1.1.100
   8-methyl-3-oxo-nonanoyl-ACP + H+ + NADPH <=> 8-methyl-3-hydroxy-nonanoyl-ACP + NADP+  (cytosol)
   Genes: HMPREF1092_RS08595 or HMPREF1092_RS04105 or HMPREF1092_RS10260 or HMPREF1092_RS05440

71. 3-oxoacyl-[acyl-carrier-protein] synthase (n-C8:0) (3OAS80), EC 2.3.1.41
   H+ + Hexanoyl-ACP (n-C6:0ACP) + Malonyl-[acyl-carrier protein] => 3-Oxooctanoyl-[acyl-carrier protein] + acyl carrier protein + CO2  (cytosol)
   Genes: HMPREF1092_RS04085 and HMPREF1092_RS04110

72. 3-oxoacyl-[acyl-carrier-protein] reductase (n-C8:0) (3OAR80), EC 1.1.1.100
   3-Oxooctanoyl-[acyl-carrier protein] + H+ + NADPH <=> (R)-3-Hydroxyoctanoyl-[acyl-carrier protein] + NADP+  (cytosol)
   Genes: HMPREF1092_RS04105 or HMPREF1092_RS05440 or HMPREF1092_RS10260 or HMPREF1092_RS08595

73. 8-methyl-nonanoyl-ACPmalonyl-[acyl-carrier-protein] C-acyltransferase (decarboxylating) (3OAS8M9), EC 2.3.1.41
   8-methyl-nonanoyl-ACP + H+ + Malonyl-[acyl-carrier protein] => 10-methyl-3-oxo-undecanoyl-ACP + acyl carrier protein + CO2  (cytosol)
   Genes: HMPREF1092_RS04110 and HMPREF1092_RS04085

74. 10-methyl-3-oxo-undecanoyl-ACPNADP+ oxidoreductase (3OAR10M11), EC 1.1.1.100
   10-methyl-3-oxo-undecanoyl-ACP + H+ + NADPH <=> 10-methyl-3-hydroxy-undecanoyl-ACP + NADP+  (cytosol)
   Genes: HMPREF1092_RS08595 or HMPREF1092_RS10260 or HMPREF1092_RS05440 or HMPREF1092_RS04105

75. 3-hydroxyacyl-CoA ((R)-3-hydroxybutanoyl-CoA) (ECOAH1R), EC 4.2.1.55
   (R)-3-hydroxybutanoyl-CoA(4-) <=> crotonoyl-CoA(4-) + H2O  (cytosol)
   Genes: HMPREF1092_RS11190

76. beta-ketoacyl-ACP synthase (KAS14), EC 2.3.1.41
   Acetyl-ACP + H+ + Malonyl-[acyl-carrier protein] => acyl carrier protein + Acetoacetyl-ACP + CO2  (cytosol)
   Genes: HMPREF1092_RS04085 and HMPREF1092_RS04110

77. 3-oxoacyl-[acyl-carrier-protein] reductase (n-C4:0) (3OAR40), EC 1.1.1.100
   Acetoacetyl-ACP + H+ + NADPH <=> (3R)-3-Hydroxyacyl-[acyl-carrier protein] + NADP+  (cytosol)
   Genes: HMPREF1092_RS08595 or HMPREF1092_RS05440 or HMPREF1092_RS10260 or HMPREF1092_RS04105